MapMan bin: RNA biosynthesis > RNA polymerase II-dependent transcription > transcription co-activation > SAGA complex > DUB histone deubiquitinating module > component SUS1/ENY2
Species: Arabidopsis thaliana
Database: MapMan bin assignment (PLAZA 5.0)
Identifier: 15.3.4.3.2.3
Parent bin: RNA biosynthesis > RNA polymerase II-dependent transcription > transcription co-activation > SAGA complex > DUB histone deubiquitinating module

Genes assigned to this bin (1):
- AT3G27100 (transcription/mRNA export factor)
